GMP biosynthesis in Mariprofundus ferrinatatus

Class: Purine metabolism. Proteins placed by automatic annotation (unreviewed entries).

Sub-pathway: GMP from XMP (L-Gln route)
Step 1 of 1: GMP synthase (glutamine-hydrolyzing) (EC 6.3.5.2). Genes: guaA (Ga0123462_0503, A0A2K8L263)
  XMP + L-glutamine + ATP + H2O = GMP + L-glutamate + AMP + diphosphate + 2 H(+) [RHEA:11680]
